Cell cycle organisation > cell cycle control > regulation > MuvB/DREAM regulatory complexes > E2F-DP dimer > component E2F
Eragrostis curvula, MapMan bin assignment (PLAZA 5.0)

Identifier: 13.1.2.1.4.1
Parent bin: Cell cycle organisation > cell cycle control > regulation > MuvB/DREAM regulatory complexes > E2F-DP dimer

Genes assigned to this bin (6):
EJB05_02361, EJB05_38083, EJB05_21405, EJB05_46984, EJB05_57258, EJB05_52790
